One subsystem of EMBL GEMs Cupriavidus pauculus KF709, a genome-scale metabolic model of Cupriavidus pauculus KF709: 3 reactions and 4 genes.
The model file names no subsystems; reactions are grouped by the subsystem or pathway that their identifiers have in BiGG, VMH, KEGG or MetaCyc, so a group may be only a fragment of its pathway.

1. Adenosine 5'-phosphosulfate reductase;, EC 1.8.4.10
   Adenosine 5'-phosphosulfate + Reduced thioredoxin -> AMP + 2 H+ + Sulfite + Oxidized thioredoxin  (cytosol)
   Genes: WP_061952781.1

2. Sulfite reductase (NADPH2), EC 1.8.1.2
   5 H+ + 3 NADPH + Sulfite -> 3 H2O + Hydrogen sulfide + 3 NADP+  (cytosol)
   Genes: K8O84_RS04580 [WP_061952785_1] and WP_061953994.1

3. FMNH2 dependent monooxygenase
   Reduced FMN + O2 + Taurine -> Aminoacetaldehyde + FMN + H+ + H2O + Sulfite  (cytosol)
   Genes: WP_061958242.1

Genes: WP_061952781.1, WP_061958242.1, K8O84_RS04580, WP_061953994.1

Subsystem: Sulfur metabolism